Organism: Oryza sativa Japonica Group
Source: MapMan bin assignment (MapMan store resource 541)

Genes assigned to this bin (1):
- LOC9268788 (NAD-capped RNA hydrolase DXO1)

MapMan bin: RNA processing > RNA homeostasis > non-canonical RNA decapping and decay > decapping nuclease (DXO1)
Identifier: 16.4.4.1
Parent bin: RNA processing > RNA homeostasis > non-canonical RNA decapping and decay
